N(7)-methylguanine-tRNA biosynthesis in Leptobacterium flavescens

Class: tRNA modification. Proteins placed by automatic annotation (unreviewed entries).

Member: tRNA (guanine(46)-N(7))-methyltransferase (EC 2.1.1.33). Genes: trmB (GWK08_14280, A0A6P0US44)
  guanosine(46) in tRNA + S-adenosyl-L-methionine = N(7)-methylguanosine(46) in tRNA + S-adenosyl-L-homocysteine [RHEA:42708]
